Organism: Malus domestica. PlantSEED functional roles with their genes and reactions; genes were assigned by protein similarity to curated Arabidopsis enzymes.

Acetyl-coenzyme A carboxyl transferase alpha chain (EC 6.4.1.2)
  genes: MDP0000219549, MDP0000233141, MDP0000120020, MDP0000147150
  ATP + Acetyl-CoA + H2CO3 <=> ADP + Phosphate + H+ + Malonyl-CoA
Acetyl-coenzyme A carboxyl transferase beta chain (EC 6.4.1.2)
  genes: MDP0000461729, MDP0000680395, MDP0000747936, MDP0000333057, MDP0000333058
  ATP + Acetyl-CoA + H2CO3 <=> ADP + Phosphate + H+ + Malonyl-CoA
Acetyl-coenzyme A carboxyl transferase domain of homomeric ACCase (EC 6.4.1.2)
  genes: MDP0000203352, MDP0000571465, MDP0000219975
  ATP + Acetyl-CoA + H2CO3 <=> ADP + Phosphate + H+ + Malonyl-CoA
Biotin carboxyl carrier domain of homomeric Acetyl-CoA carboxylase
  genes: MDP0000203352, MDP0000571465, MDP0000219975
  ATP + Acetyl-CoA + H2CO3 <=> ADP + Phosphate + H+ + Malonyl-CoA
Biotin carboxyl carrier protein of acetyl-CoA carboxylase
  genes: MDP0000147848, MDP0000153356, MDP0000252884, MDP0000253616
  ATP + Acetyl-CoA + H2CO3 <=> ADP + Phosphate + H+ + Malonyl-CoA
Biotin carboxylase domain of homomeric ACCase (EC 6.3.4.14)
  genes: MDP0000203352, MDP0000571465, MDP0000219975
  ATP + Acetyl-CoA + H2CO3 <=> ADP + Phosphate + H+ + Malonyl-CoA
Biotin carboxylase of acetyl-CoA carboxylase (EC 6.3.4.14)
  genes: MDP0000241338, MDP0000321496, MDP0000651011, MDP0000157284, MDP0000458912, MDP0000215466, MDP0000745842
  ATP + Acetyl-CoA + H2CO3 <=> ADP + Phosphate + H+ + Malonyl-CoA

PlantSEED subsystem: Acetyl-CoA carboxylase complexes.
Class: Fatty acids
MetaCyc pathways covered: biotin-carboxyl carrier protein assembly